Organism: Tenacibaculum holothuriorum. Proteins placed by automatic annotation (unreviewed entries).

Sub-pathway: 7,8-diaminononanoate from 8-amino-7-oxononanoate (SAM route)
Step 1 of 1: adenosylmethionine--8-amino-7-oxononanoate transaminase (EC 2.6.1.62). Genes: bioA (WH52_03205, A0A1Y2PFW3)
  (8S)-8-amino-7-oxononanoate + S-adenosyl-L-methionine = S-adenosyl-4-methylsulfanyl-2-oxobutanoate + (7R,8S)-7,8-diammoniononanoate [RHEA:16861]

Sub-pathway: biotin from 7,8-diaminononanoate
Step 1 of 2: dethiobiotin synthase (EC 6.3.3.3). Genes: bioD (WH52_03200, A0A1Y2PDX0)
  (7R,8S)-7,8-diammoniononanoate + CO2 + ATP = (4R,5S)-dethiobiotin + ADP + phosphate + 3 H(+) [RHEA:15805]
Step 2 of 2: biotin synthase (EC 2.8.1.6). Genes: bioB (WH52_03220, A0A1Y2PEV3)
  (4R,5S)-dethiobiotin + (sulfur carrier)-SH + 2 reduced [2Fe-2S]-[ferredoxin] + 2 S-adenosyl-L-methionine = (sulfur carrier)-H + biotin + 2 5'-deoxyadenosine + 2 L-methionine + 2 oxidized [2Fe-2S]-[ferredoxin] [RHEA:22060]

Pathway: biotin biosynthesis (cofactor biosynthesis) in Tenacibaculum holothuriorum.
